A KEGG organism pathway
Organism: Protobothrops mucrosquamatus (Taiwan habu) (Eukaryotes > Animals > Reptiles > Squamata)
Derived from the reference map by orthology, which does not show that the pathway is active here.

[Genes]
  NGFR (107282662): LOW QUALITY PROTEIN: tumor necrosis factor receptor superfamily member 16 [K02583]
  107286004: tumor necrosis factor receptor superfamily member 16 [K02583]
  CHRNA1 (107287384): acetylcholine receptor subunit alpha [K04803]
  NCAM1 (107291592): neural cell adhesion molecule [K06491]
  NCAM2 (107298910): neural cell adhesion molecule [K06491]
  107287241: hepatic lectin-like [K06563]
  107287243: hepatic lectin [K06563]
  NECTIN4 (107295515): nectin-4 [K06593]
  ASGR1 (107299300): asialoglycoprotein receptor 1 [K10063]
  107300074: asialoglycoprotein receptor 1 [K10063]
  107300075: asialoglycoprotein receptor 1-like [K10063]
  114923828: asialoglycoprotein receptor 1-like [K10063]
  NPC1 (107292297): NPC intracellular cholesterol transporter 1 isoform X2 [K12385]

The pathway described above: Virion - Ebolavirus, Lyssavirus and Morbillivirus - Protobothrops mucrosquamatus (Taiwan habu)
KEGG pathway pmur03265
Class: Genetic Information Processing > Information processing in viruses
